MapMan bin: Cell division > plastid division > contractile complex
Species: Glycine max
Database: MapMan bin assignment (MapMan store resource 533)
Identifier: 13.5.1
Parent bin: Cell division > plastid division
Child terms with annotated genes: Cell division > plastid division > contractile complex > FtsZ prokaryotic-tubulin filaments (8); Cell division > plastid division > contractile complex > assembly regulator (ARC6) (2); Cell division > plastid division > contractile complex > dynamin-like protein (ARC5) (2); Cell division > plastid division > contractile complex > ARC5-recruitment factor (PDV) (4)

Cell division > plastid division > contractile complex > FtsZ prokaryotic-tubulin filaments (8):
- LOC100801208 (cell division protein FtsZ homolog 1, chloroplastic)
- LOC100791477 (cell division protein FtsZ homolog 2-1, chloroplastic)
- LOC100786112 (cell division protein FtsZ homolog 1, chloroplastic)
- LOC100809043 (cell division protein FtsZ homolog 1, chloroplastic)
- LOC100793382 (cell division protein FtsZ homolog 2-1, chloroplastic)
- LOC100808722 (cell division protein FtsZ homolog 1, chloroplastic)
- LOC100784356 (cell division protein FtsZ homolog 2-1, chloroplastic)
- LOC100778286 (cell division protein FtsZ homolog 2-1, chloroplastic)

Cell division > plastid division > contractile complex > assembly regulator (ARC6) (2):
LOC100778956 LOC100790455

Cell division > plastid division > contractile complex > dynamin-like protein (ARC5) (2):
LOC100788365 LOC100807368

Cell division > plastid division > contractile complex > ARC5-recruitment factor (PDV) (4):
LOC100788129, LOC100802631, LOC100804511, LOC100804929
